# Tf
Organism: Mus musculus (translated from human by orthology)
Evidence: text mining, prediction, high-throughput screens or automatic expansion of pathway diagrams; not curated as such by hand
Identifier: Q921I1
Protein name: Serotransferrin

Text-mined or predicted regulation:
Ar (Androgen receptor) induces transcription of Tf [ExTRI; PMID 11250938, 17011549]
Nr2f1 represses transcription of Tf [TFactS, DoRothEA confidence D; PMID 7610049, 8706718]
Ahr induces transcription of Tf [ExTRI; PMID 10620335]
Bcl3 (B-cell lymphoma 3 protein homolog) induces transcription of Tf [ExTRI; PMID 9694711]
Cebpg (CCAAT/enhancer-binding protein gamma) induces transcription of Tf [ExTRI; PMID 12939601]
Clock (Circadian locomoter output cycles protein kaput) induces transcription of Tf [ExTRI; PMID 23291174]
Scx (Basic helix-loop-helix transcription factor scleraxis) induces transcription of Tf [GEREDB; PMID 15831523]
Tcf4 induces transcription of Tf [GEREDB; PMID 16425294]
Transcription factors without a cited paper, each regulates transcription of Tf: Cebpb [ENCODE-proximal, RegNetwork, TRED, DoRothEA confidence D]; Ctcf, Mitf [PAZAR, DoRothEA confidence D]; Ep300, Foxa2, Srebf1 [ENCODE-proximal]; Hhex, Mbd4, Mybl2, Sox13, Tgif2 [ReMap, DoRothEA confidence D]; Myb, Nfic [RegNetwork, TRED, DoRothEA confidence D]; Tal1 [ENCODE-distal]
Transcription factors without a cited paper, each induces transcription of Tf: Foxa1 [ENCODE-proximal, ORegAnno, DoRothEA confidence D]